Pathway: Nitrogen metabolism - Pirellulimonas nuda
KEGG pathway pnd00910
Organism: Pirellulimonas nuda (Prokaryotes > Bacteria > Planctomycetota > Pirellulimonas)
Projected from a reference pathway through KEGG orthologs, so not all of it need apply to this organism.
Class: Metabolism > Energy metabolism

The biological process of the nitrogen cycle is a complex interplay among different microorganisms catalyzing different reactions, where nitrogen is found in various oxidation states ranging from +5 in nitrate to -3 in ammonia. The core nitrogen cycle involves four reduction pathways and two oxidation pathways. Nitrogen fixation is the process of reducing atmospheric molecular nitrogen to ammonia, a biologically useful reduced form incorporated into amino acids and other vital compounds. The ability of fixing atmospheric nitrogen by the nitrogenase enzyme complex is present in restricted prokaryotes (diazotrophs). The other reduction pathways are assimilatory nitrate reduction and dissimilatory nitrate reduction both for conversion to ammonia, and denitrification. Denitrification is a respiration in which nitrate or nitrite is reduced as a terminal electron acceptor under low oxygen or anoxic conditions, producing gaseous nitrogen compounds (N2, NO and N2O) to the atmosphere. The two oxidation pathways are nitrification and anaerobic ammonium oxidation (anammox). Nitrification is the oxidation of ammonia (NH3) with oxygen into nitrite followed by the oxidation of nitrite into nitrate. The first step is performed by ammonia-oxidizing microorganisms (e.g., Nitrosomonas and Nitrosococcus) and the second step by nitrite-oxidizing microorganisms (e.g., Nitrobacter). Anammox is a biochemical process of oxidizing ammonium (NH4+) into dinitrogen gas (N2) using nitrite as an electron acceptor. It occurs in the anammoxosome, a membrane bound compartment inside the cytoplasm, of anammox bacteria (e.g., Planctomycetes).

Assimilatory nitrate reduction, nitrate => ammonia (module M00531, complete in this genome)
(1) Nitrate <=> Nitrite. Nitrite + Acceptor + H2O <=> Nitrate + Reduced acceptor (R00798, EC 1.7.99.-). Catalysed by assimilatory nitrate reductase catalytic subunit: nasC (Pla175_21900); nitrate reductase (cytochrome): napA (Pla175_31910).
(2) Nitrite => Ammonia. Ammonia + 2 H2O + 6 Oxidized ferredoxin <=> Nitrite + 6 Reduced ferredoxin + 6 H+ (R00790, EC 1.7.7.1). Catalysed by ferredoxin-nitrite reductase: sir_1 (Pla175_38590).

Dissimilatory nitrate reduction, nitrate => ammonia (module M00530, partly present)
(1) Nitrate => Nitrite. Reaction R00798 (nasC, napA), as in step 1 of module M00531. Alternatively: 2 Ferrocytochrome + Nitrate <=> 2 Ferricytochrome + Nitrite + H2O (R03071, EC 1.9.6.1). Catalysed by nitrate reductase (cytochrome): napA.
(2) Nitrite => Ammonia. Ammonia + 2 H2O + 6 Ferricytochrome c <=> Nitrite + 6 Ferrocytochrome c + 6 H+ (R05712, EC 1.7.2.2). Catalysed by nitrite reductase (cytochrome c-552): nrfA (Pla175_03740); cytochrome c nitrite reductase small subunit: nrfH (Pla175_03750).

Further reactions
- Nitric oxide => Nitrous oxide. 2 Nitric oxide + 2 Ferrocytochrome c + 2 H+ <=> Nitrous oxide + 2 Ferricytochrome c + H2O (R00294, EC 1.7.2.5). Catalysed by nitric oxide reductase subunit B: norB (Pla175_31450).
- Ammonia => L-Glutamine. ATP + L-Glutamate + Ammonia <=> ADP + Orthophosphate + L-Glutamine (R00253, EC 6.3.1.2). Catalysed by glutamine synthetase: glnA_1 (Pla175_43900), glnA_2 (Pla175_44590).
- L-Glutamate <=> Ammonia. L-Glutamate + NADP+ + H2O <=> 2-Oxoglutarate + Ammonia + NADPH + H+ (R00248, EC 1.4.1.13, 1.4.1.4). Catalysed by glutamate dehydrogenase (NADP+): gdhA (Pla175_01260); glutamate synthase (NADPH) large chain: gltB_1 (Pla175_00810); glutamate synthase (NADPH) small chain: gltB_2 (Pla175_00830).
- L-Glutamine => L-Glutamate. 2 L-Glutamate + NADP+ <=> L-Glutamine + 2-Oxoglutarate + NADPH + H+ (R00114, EC 1.4.1.13). Catalysed by glutamate synthase (NADPH) large chain: gltB_1; glutamate synthase (NADPH) small chain: gltB_2.
- CO2 => HCO3-. HCO3- + H+ <=> CO2 + H2O (R10092, EC 4.2.1.1). Catalysed by carbonic anhydrase: can (Pla175_09750), mtcA2 (Pla175_36570); carbonic anhydrase: dapH (Pla175_06450).

Other genes on the map
- cmpC (Pla175_38520): Bicarbonate transport ATP-binding protein CmpC [K15576]
- cmpB (Pla175_38530): Bicarbonate transport system permease protein CmpB [K15577]
- cmpD_1 (Pla175_38540): Bicarbonate transport ATP-binding protein CmpD [K15578; EC 7.3.2.4]
- cmpD_2 (Pla175_38550): Bicarbonate transport ATP-binding protein CmpD [K15579]

Modules complete in this genome
- Assimilatory nitrate reduction, nitrate => ammonia (M00531)
